D-ribose degradation in Trichophyton violaceum

Class: Carbohydrate metabolism. Proteins placed by automatic annotation (unreviewed entries).

Sub-pathway: D-ribose 5-phosphate from beta-D-ribopyranose
Step 2 of 2: ribokinase (EC 2.7.1.15). Genes: A7D00_1674 (A0A178FNP9)
  D-ribose + ATP = D-ribose 5-phosphate + ADP + H(+) [RHEA:13697]
